EMBL GEMs Phormidesmis priestleyi ULC007: Energy Metabolism
Organism: Phormidesmis priestleyi ULC007
3 reactions and 1 gene.
The model file names no subsystems; reactions are grouped by the subsystem or pathway that their identifiers have in BiGG, VMH, KEGG or MetaCyc, so a group may be only a fragment of its pathway.

1. Quinon:iron(III) oxidoreductase (FERIRDe)
   2 Fe3+ [extracellular space] + Ubiquinol [cytosol] => 2 Fe2+ [extracellular space] + 2 H+ [extracellular space] + Ubiquinone [cytosol]

2. Flavodoxin : nadp reductase (FLNDPR2r)
   2 Flavodoxin reduced + H+ + NADH + 2 NADP+ <=> 2 Flavodoxin semi oxidized + NAD+ + 2 NADPH  (cytosol)

3. NADH dehydrogenase (NADHDH)
   3 H+ [cytosol] + NADH [cytosol] + Ubiquinone [cytosol] => NAD+ [cytosol] + 2 H+ [extracellular space] + Ubiquinol [cytosol]
   Genes: WP_073071585.1